Glutathione biosynthesis in Nocardioides piscis

Class: Sulfur metabolism. Proteins placed by automatic annotation (unreviewed entries).

Sub-pathway: glutathione from L-cysteine and L-glutamate
Step 2 of 2: glutathione synthase (EC 6.3.2.3). Genes: gshB (G7071_04465, A0A6G7YD95)
  gamma-L-glutamyl-L-cysteine + glycine + ATP = glutathione + ADP + phosphate + H(+) [RHEA:13557]
